Reactions with no subsystem in Buchnera aphidicola Schlechtendalia chinensis SC
Subsystem of EMBL GEMs Buchnera aphidicola Schlechtendalia chinensis SC, a genome-scale metabolic model of Buchnera aphidicola Schlechtendalia chinensis SC. It holds 4 reactions and 3 genes.

reaction | equation | compartment | EC | gene rule | PMID
Flavodoxin reductase (NADPH) | H+ + NADPH + Flavodoxin (oxidized) - obsolete => NADP+ + Flavodoxin (reduced) - obsolete | cytosol | 1.19.1.1, 1.19.1. | WP_075474175.1 and WP_075474404.1 | -
Acetohydroxy acid isomeroreductase | (S)-2-Acetolactate + H+ + NADPH => (R)-2,3-Dihydroxy-3-methylbutanoate + NADP+ | cytosol | 1.1.1.86 | WP_082252576.1 | -
Pyruvate synthase | CoA + Pyruvate + Ferredoxin (oxidized form 4:2) <=> Acetyl-CoA + CO2 + H+ + Ferredoxin (reduced form 4:2) | cytosol | - | - | -
Biomass reaction | 0.000215957 10-Formyltetrahydrofolate + 0.497466 L-Alanine + 0.000215957 S-Adenosyl-L-methionine + 0.286451 L-Arginine + 0.233442 L-Asparagine + 0.233442 L-Aspartate + 52.4155 ATP + 0.00504062 Calcium + 0.00504062 Chloride + 0.000557809 CoA + 9.68419e-05 Co2+ + 0.129292 CTP + 0.000686609 Cu2+ + 0.0886878 L-Cysteine + 0.0253397 DATP + 0.0261638 DCTP + 0.0261638 DGTP + 0.0253397 DTTP + 0.000215957 FAD + 0.00650293 Fe2+ + 0.00756142 Fe3+ + 0.254849 L-Glutamine + 0.254849 L-Glutamate + 0.59329 Glycine + 0.208303 GTP + 47.0666 H2O + 0.0917461 L-Histidine + 0.281354 L-Isoleucine + 0.189029 Potassium + 0.436303 L-Leucine + 0.332324 L-Lysine + 0.148832 L-Methionine + 0.00840103 Magnesium + 0.000215957 5,10-Methylenetetrahydrofolate + 0.000669178 Mn2+ + 9.68419e-05 Menaquinol 8 + 0.00177318 NAD+ + 0.000432883 NADP+ + 0.179414 L-Phenylalanine + 0.214074 L-Proline + 0.000215957 Pyridoxal 5'-phosphate + 0.000215957 Riboflavin + 0.208977 L-Serine + 0.004201 Sulfate + 0.000215957 5,6,7,8-Tetrahydrofolate + 0.000215957 Thiamine diphosphate + 0.245675 L-Threonine + 0.0550478 L-Tryptophan + 0.133541 L-Tyrosine + 0.0968419 Undecaprenyl-diphospho-N-acetylmuramoyl-(N-acetylglucosamine)-L-ala-D-glu-meso-2,6-diaminopimeloyl-D-ala-D-ala + 0.139553 UTP + 0.409798 L-Valine + 0.000330231 Zinc => 52.2462 ADP + 52.2462 H+ + 52.242 Phosphate + 0.749462 Diphosphate | cytosol | - | - | -

Genes: WP_075474175.1, WP_075474404.1, WP_082252576.1